Glycerophospholipid metabolism in Ciceribacter ferrooxidans

Class: Membrane lipid metabolism. Proteins placed by automatic annotation (unreviewed entries).

Member: glycerol-3-phosphate dehydrogenase [NAD(P)(+)] (EC 1.1.1.94); glycerol-3-phosphate dehydrogenase (NAD(+)) (EC 1.1.1.8). Genes: gpsA (EUU22_20845, A0A4Q2SKN0)
  sn-glycerol 3-phosphate + NAD(+) = dihydroxyacetone phosphate + NADH + H(+) [RHEA:11092]
  sn-glycerol 3-phosphate + NADP(+) = dihydroxyacetone phosphate + NADPH + H(+) [RHEA:11096]
